MapMan bin: Photosynthesis > photophosphorylation > chlororespiration > NADH dehydrogenase-like (NDH) complex > membrane subcomplex M > component NdhB
Species: Spirodela polyrhiza
Database: MapMan bin assignment (MapMan store resource 545)
Identifier: 1.1.8.1.1.2
Parent bin: Photosynthesis > photophosphorylation > chlororespiration > NADH dehydrogenase-like (NDH) complex > membrane subcomplex M

Genes assigned to this bin (2):
- yp_004769672.1
- yp_004769689.1
